L-asparagine biosynthesis in Spizella passerina

Class: Amino-acid biosynthesis. Proteins placed by automatic annotation (unreviewed entries).

Sub-pathway: L-asparagine from L-aspartate (L-Gln route)
Step 1 of 1: asparagine synthase (glutamine-hydrolyzing) (EC 6.3.5.4). Genes: Asns (SPIPAS_R03130, A0A852JT32)
  L-aspartate + L-glutamine + ATP + H2O = L-asparagine + L-glutamate + AMP + diphosphate + H(+) [RHEA:12228]
